One subsystem of AGORA2 Escherichia coli ERR2221227, a genome-scale metabolic model of Escherichia coli ERR2221227, version 2.01: 10 reactions and 10 genes.

reaction | equation | compartment | EC | gene rule | PMID
Alanine Racemase | L-alanine <=> D-alanine | cytosol | 5.1.1.1 | ERR2221227.contigs.RAST.CDS.1797 or ERR2221227.contigs.RAST.CDS.1225 | -
D-alanine--D-alanine ligase (EC 6.3.2.4) | 2 D-alanine + ATP => ADP + D-Alanyl-D-alanine + proton + hydrogenphosphate | cytosol | 6.3.2.4 | - | -
D-Amino acid dehydrogenase | D-alanine + Flavin adenine dinucleotide oxidized + Water => Flavin adenine dinucleotide reduced + Ammonium + Pyruvate | cytosol | 1.4.99.1 | ERR2221227.contigs.RAST.CDS.1796 | -
Argininosuccinate Lyase | N(omega)-(L-Arginino)succinate <=> L-arginine + Fumarate | cytosol | 4.3.2.1 | ERR2221227.contigs.RAST.CDS.1406 | -
Argininosuccinate Synthase | L-aspartate + ATP + L-citrulline => AMP + N(omega)-(L-Arginino)succinate + proton + Diphosphate | cytosol | 6.3.4.5 | ERR2221227.contigs.RAST.CDS.3340 | -
Asparagine Synthase (Glutamine-Hydrolysing) | L-aspartate + ATP + L-glutamine + Water => AMP + L-asparagine + L-glutamate + proton + Diphosphate | cytosol | 6.3.5.4 | ERR2221227.contigs.RAST.CDS.2623 | -
L-Asparagine Amidohydrolase / Cyanoamino Acid Metabolism / Nitrogen Metabolism Ec:3.5.1.1 Ec:3.5.1.38 | L-asparagine + Water => L-aspartate + Ammonium | cytosol | 3.5.1.38 | ERR2221227.contigs.RAST.CDS.3472 | -
asparagine synthetase | L-aspartate + ATP + Ammonium => AMP + L-asparagine + proton + Diphosphate | cytosol | 6.3.1.1 | ERR2221227.contigs.RAST.CDS.4316 | -
L-aspartase | L-aspartate => Fumarate + Ammonium | cytosol | 4.3.1.1 | ERR2221227.contigs.RAST.CDS.2114 | -
Aspartate Transaminase | 2-Oxoglutarate + L-aspartate <=> L-glutamate + Oxaloacetate | cytosol | 2.6.1.1 | ERR2221227.contigs.RAST.CDS.2789 | -

Subsystem: Alanine and aspartate metabolism